S-adenosyl-L-methionine biosynthesis in Antarcticimicrobium luteum

Class: Amino-acid biosynthesis. Proteins placed by automatic annotation (unreviewed entries).

Sub-pathway: S-adenosyl-L-methionine from L-methionine
Step 1 of 1: methionine adenosyltransferase (EC 2.5.1.6). Genes: metK (E1832_06165, A0A4R5VDZ8)
  L-methionine + ATP + H2O = S-adenosyl-L-methionine + phosphate + diphosphate [RHEA:21080]
